Protein homeostasis > protein quality control > mitochondrial Hsp70 chaperone system > co-chaperone (Hsp40)
Physcomitrium patens, MapMan bin assignment (PLAZA 5.0)

Identifier: 19.1.3.2
Parent bin: Protein homeostasis > protein quality control > mitochondrial Hsp70 chaperone system

Genes assigned to this bin (2):
- LOC112273538 (chaperone protein dnaJ GFA2, mitochondrial)
- LOC112275585 (uncharacterized LOC112275585)
